Pathway: Alanine, aspartate and glutamate metabolism - Prevotella sp. oral taxon 299
KEGG pathway pro00250
Organism: Prevotella sp. oral taxon 299 (Prokaryotes > Bacteria > Bacteroidota > Prevotella)
Projected from a reference pathway through KEGG orthologs, so not all of it need apply to this organism.
Class: Metabolism > Amino acid metabolism

Reactions
  L-Glutamate <=> Ammonia + 2-Oxoglutarate. L-Glutamate + NADP+ + H2O <=> 2-Oxoglutarate + Ammonia + NADPH + H+ (R00248, EC 1.4.1.4). Catalysed by glutamate dehydrogenase (NADP+): HMPREF0669_01764, HMPREF0669_00505.
  L-Glutamate => L-Glutamine. ATP + L-Glutamate + Ammonia <=> ADP + Orthophosphate + L-Glutamine (R00253, EC 6.3.1.2). Catalysed by glutamine synthetase: HMPREF0669_01409.
  L-Glutamine => Ammonia + L-Glutamate. L-Glutamine + H2O <=> L-Glutamate + Ammonia (R00256, EC 6.3.5.5). Catalysed by carbamoyl-phosphate synthase large subunit: HMPREF0669_01569; carbamoyl-phosphate synthase small subunit: HMPREF0669_01570.
  L-Glutamine => Carbamoyl phosphate. 2 ATP + L-Glutamine + HCO3- + H2O <=> 2 ADP + Orthophosphate + L-Glutamate + Carbamoyl phosphate (R00575, EC 6.3.5.5). Catalysed by carbamoyl-phosphate synthase large subunit: HMPREF0669_01569; carbamoyl-phosphate synthase small subunit: HMPREF0669_01570.
  L-Glutamine => 5-Phosphoribosylamine. 5-Phosphoribosylamine + Diphosphate + L-Glutamate <=> L-Glutamine + 5-Phospho-alpha-D-ribose 1-diphosphate + H2O (R01072, EC 2.4.2.14). Catalysed by amidophosphoribosyltransferase: HMPREF0669_01571.
  L-Aspartate <=> Oxaloacetate. L-Aspartate + 2-Oxoglutarate <=> Oxaloacetate + L-Glutamate (R00355, EC 2.6.1.1). Catalysed by aspartate aminotransferase: HMPREF0669_00355, HMPREF0669_01123.
  L-Aspartate => L-Asparagine. ATP + L-Aspartate + Ammonia <=> AMP + Diphosphate + L-Asparagine (R00483, EC 6.3.1.1). Catalysed by aspartate--ammonia ligase: HMPREF0669_00135.
  L-Asparagine => L-Aspartate. L-Asparagine + H2O <=> L-Aspartate + Ammonia (R00485, EC 3.5.1.1). Catalysed by L-asparaginase: HMPREF0669_00543.
  L-Aspartate => Fumarate. L-Aspartate <=> Fumarate + Ammonia (R00490, EC 4.3.1.1). Catalysed by aspartate ammonia-lyase: HMPREF0669_01209.
  L-Aspartate => N6-(1,2-Dicarboxyethyl)-AMP. GTP + IMP + L-Aspartate <=> GDP + Orthophosphate + N6-(1,2-Dicarboxyethyl)-AMP (R01135, EC 6.3.4.4). Catalysed by adenylosuccinate synthase: HMPREF0669_01281.
  N6-(1,2-Dicarboxyethyl)-AMP => Fumarate. N6-(1,2-Dicarboxyethyl)-AMP <=> Fumarate + AMP (R01083, EC 4.3.2.2). Catalysed by adenylosuccinate lyase: HMPREF0669_01849.
  L-Aspartate => N-Carbamoyl-L-aspartate. Carbamoyl phosphate + L-Aspartate <=> Orthophosphate + N-Carbamoyl-L-aspartate (R01397, EC 2.1.3.2). Catalysed by aspartate carbamoyltransferase catalytic subunit: HMPREF0669_01678; aspartate carbamoyltransferase regulatory subunit: HMPREF0669_01679.
